lysophosphatidic acid synthesis, endoplasmic reticulum in Chlorella ohadii
Subsystem of Chlorella Ohadii GEM (fayazsoleymani/c_ohadii_GEM), a genome-scale metabolic model of Chlorella ohadii. It holds 3 reactions and 1 gene.
The model file names no subsystems; reactions are grouped by the subsystem or pathway that their identifiers have in BiGG, VMH, KEGG or MetaCyc, so a group may be only a fragment of its pathway.

- sn-glycerol 3-phosphate [chloroplast] + oleoyl-CoA [chloroplast] + 7.34729e-05 prot_KAI7845853.1 [0] → [GP1005] LPA(18:1(9Z)/0:0), prokaryotic [chloroplast] + CoA [chloroplast]. glycerol 3-phosphate acyltransferase, encoded by KAI7837992.1.
- sn-glycerol 3-phosphate [endoplasmicReticulum] + stearoyl-CoA [endoplasmicReticulum] + 6.33118e-05 prot_KAI7845853.1 [0] → [GP1005] LPA(18:0/0:0), eukaryotic [endoplasmicReticulum] + CoA [endoplasmicReticulum]. glycerol 3-phosphate acyltransferase, encoded by KAI7837992.1.
- oleoyl-CoA [endoplasmicReticulum] + sn-glycerol 3-phosphate [endoplasmicReticulum] + 6.33118e-05 prot_KAI7845853.1 [0] → [GP1005] LPA(18:1(9Z)/0:0), eukaryotic [endoplasmicReticulum] + CoA [endoplasmicReticulum]. glycerol 3-phosphate acyltransferase, encoded by KAI7837992.1.